Organism: Thermoplasmatales archaeon B DKE, genome GCA_016806715.1 (Thermoplasmatota); 5 of 9 orthologous groups of one pathway present.

- UbiA, 4-hydroxybenzoate polyprenyltransferase (COG0382; EC 2.5.1.39): Thermo_01033 (QRF75530.1, 286 aa), Thermo_01945 (QRF76423.1, 287 aa)
  an all-trans-polyprenyl diphosphate + 4-hydroxybenzoate = a 4-hydroxy-3-(all-trans-polyprenyl)benzoate + diphosphate
- UbiD, 3-polyprenyl-4-hydroxybenzoate decarboxylase catalytic subunit (COG0043; EC 4.1.1.98): Thermo_01034 (QRF75531.1, 480 aa)
  a 4-hydroxy-3-(all-trans-polyprenyl)benzoate + H(+) = a 2-(all-trans-polyprenyl)phenol + CO2
- UbiX, 3-polyprenyl-4-hydroxybenzoate decarboxylase partner subunit (COG0163; EC 2.5.1.129): Thermo_00655 (QRF75161.1, 189 aa)
  dimethylallyl phosphate + FMNH2 = prenylated FMNH2 + phosphate
- AarF, Probable protein kinase of UbiI (COG0661): Thermo_01255 (QRF75749.1, 522 aa)
- UbiG, 2-polyprenyl-6-hydroxyphenol methylase (COG2227; EC 2.1.1.222): Thermo_00495 (QRF75002.1, 249 aa), Thermo_00539 (QRF75046.1, 340 aa)
  a 3-(all-trans-polyprenyl)benzene-1,2-diol + S-adenosyl-L-methionine = a 2-methoxy-6-(all-trans-polyprenyl)phenol + S-adenosyl-L-homocysteine + H(+)
Not found in this genome: UbiC (COG3161), UbiH (COG0654), COQ7 (COG2941), COQ4 (COG5031)

Pathway or system: Ubiquinone biosynthesis.
